Multi-process regulation > Programmed Cell Death (PCD) system > CPR5-CKI signalling pathway
Brassica oleracea, MapMan bin assignment (PLAZA 5.0)

Identifier: 27.2.9
Parent bin: Multi-process regulation > Programmed Cell Death (PCD) system
Child terms with annotated genes: Multi-process regulation > Programmed Cell Death (PCD) system > CPR5-CKI signalling pathway > regulatory nucleoporin (CPR5) (2); Multi-process regulation > Programmed Cell Death (PCD) system > CPR5-CKI signalling pathway > cyclin-dependent kinase inhibitor (SIM) (6)

Multi-process regulation > Programmed Cell Death (PCD) system > CPR5-CKI signalling pathway > regulatory nucleoporin (CPR5) (2):
- BolC6t37597H
- BolC3t18387H

Multi-process regulation > Programmed Cell Death (PCD) system > CPR5-CKI signalling pathway > cyclin-dependent kinase inhibitor (SIM) (6):
- BolC3t16694H
- BolC3t12760H
- BolC2t06151H
- BolC5t34409H
- BolC9t59973H
- BolC1t05388H
